Arginine and proline metabolism in Alistipes obesi isolate ph8
Subsystem of AGORA2 Alistipes obesi isolate ph8, a genome-scale metabolic model of Alistipes obesi isolate ph8, version 2.01. It holds 12 reactions and 11 genes.

1. 5-deoxyadenosine nuclosidase
   5-Deoxyadenosine + H2O -> 5-deoxyribose + Adenine  (cytosol)

2. acetylglutamate kinase, EC 2.7.2.8
   N-acetyl-L-glutamate(2-) + ATP -> N-acetyl-L-gamma-glutamyl phosphate(3-) + ADP  (cytosol)
   Genes: HGGM_RS05080
   MetaNetX MNXR382

3. N-acetylornithine carbamoyltransferase, EC 2.1.3.9
   N(2)-acetyl-L-ornithine + Carbamoyl phosphate -> N-Acetyl-L-citrulline + phosphate  (cytosol)
   Genes: HGGM_RS05075
   MetaNetX MNXR8742

4. acetylornithine transaminase, EC 2.6.1.11
   N(2)-acetyl-L-ornithine + 2-Oxoglutarate <-> 2-acetamido-5-oxopentanoate + L-glutamate  (cytosol)
   Genes: HGGM_RS05070
   MetaNetX MNXR30610

5. glutamate 5-kinase, EC 2.7.2.11
   ATP + L-glutamate -> ADP + L-Glutamate 5-phosphate  (cytosol)
   Genes: HGGM_RS04350
   MetaNetX MNXR32778

6. Glutamate-5-semialdehyde dehydrogenase, reversible, EC 1.2.1.41
   L-Glutamate 5-phosphate + H+ + NADPH <-> L-Glutamate 5-semialdehyde + NADP+ + phosphate  (cytosol)
   Genes: HGGM_RS04355
   MetaNetX MNXR2454

7. arginine decarboxylase, EC 4.1.1.19
   L-arginine + H+ -> agmatinium(2+) + CO2  (cytosol)
   Genes: HGGM_RS04110
   MetaNetX MNXR778

8. agmatinase, EC 3.5.3.11
   agmatinium(2+) + H2O -> Putrescine + Urea  (cytosol)
   Genes: HGGM_RS13295
   MetaNetX MNXR558

9. L-Erythro-4-Hydroxyglutamate:2-Oxoglutarate Aminotransferase, EC 2.6.1.1
   2-Oxoglutarate + erythro-4-hydroxy-L-glutamate(1-) -> 4-hydroxy-2-oxoglutarate(2-) + L-glutamate  (cytosol)
   Genes: HGGM_RS01680 or HGGM_RS06040
   MetaNetX MNXR33771

10. methylthioadenosine nucleosidase, EC 3.2.2.16
   5-Methylthioadenosine + H2O -> 5-Methylthio-D-ribose + Adenine  (cytosol)
   Genes: HGGM_RS15030 and HGGM_RS15030
   MetaNetX MNXR3638

11. L-ProlineNADP+ 5-oxidoreductase, EC 1.5.1.2
   NADP+ + L-proline <-> 1-Pyrroline-5-carboxylate + 2 H+ + NADPH  (cytosol)
   Genes: HGGM_RS02515
   MetaNetX MNXR7299

12. L-ProlineNAD+ 5-Oxidoreductase, EC 1.5.1.2, 1.5.99.8
   NAD+ + L-proline -> 1-Pyrroline-5-carboxylate + 2 H+ + NADH  (cytosol)
   Genes: HGGM_RS02515
   Rhea 14108; KEGG R01248; MetaNetX MNXR102303

Genes: HGGM_RS05080, HGGM_RS05075, HGGM_RS05070, HGGM_RS13295, HGGM_RS04110, HGGM_RS01680, HGGM_RS06040, HGGM_RS04355, HGGM_RS04350, HGGM_RS15030, HGGM_RS02515